Phosphatidylinositol phosphate biosynthesis in Gordonia rhizosphera NBRC 16068

Class: Phospholipid metabolism. Proteins placed by automatic annotation (unreviewed entries).

Member. Genes: GORHZ_053_00650 (K6WAI5)
  1,2-di-(9Z-octadecenoyl)-sn-glycero-3-cytidine-5'-diphosphate + 1D-myo-inositol 3-phosphate = 1,2-di-(9Z-octadecenoyl)-sn-glycero-3-phospho-(1D-myo-inositol-3-phosphate) + CMP + H(+) [RHEA:61216]
  a CDP-1,2-diacyl-sn-glycerol + 1D-myo-inositol 3-phosphate = a 1,2-diacyl-sn-glycero-3-phospho-(1D-myo-inositol-3-phosphate) + CMP + H(+) [RHEA:60504]
